Organism: Musa acuminata
Source: MapMan bin assignment (PLAZA 5.0)

Genes assigned to this bin (1):
- Ma03_g18530

MapMan bin: Photosynthesis > photophosphorylation > photosystem II > photosynthetic acclimation > non-photochemical quenching (NPQ) > qH-type antenna quenching > NPQ-regulatory protein (ROQH1)
Identifier: 1.1.1.5.3.2.3
Parent bin: Photosynthesis > photophosphorylation > photosystem II > photosynthetic acclimation > non-photochemical quenching (NPQ) > qH-type antenna quenching
